Organism: Niallia alba. Proteins placed by automatic annotation (unreviewed entries).

Sub-pathway: AMP from IMP
Step 1 of 2: adenylosuccinate synthase (EC 6.3.4.4). Genes: purA (HHU08_24700, A0A7Y0PQ51)
  IMP + L-aspartate + GTP = N(6)-(1,2-dicarboxyethyl)-AMP + GDP + phosphate + 2 H(+) [RHEA:15753]
Step 2 of 2: adenylosuccinate lyase (EC 4.3.2.2). Genes: purB (HHU08_03100, A0A7Y0PL65)
  (2S)-2-[5-amino-1-(5-phospho-beta-D-ribosyl)imidazole-4-carboxamido]succinate = 5-amino-1-(5-phospho-beta-D-ribosyl)imidazole-4-carboxamide + fumarate [RHEA:23920]
  N(6)-(1,2-dicarboxyethyl)-AMP = fumarate + AMP [RHEA:16853]

Pathway: AMP biosynthesis via de novo pathway (purine metabolism) in Niallia alba.
